Pathway: Amino sugar and nucleotide sugar metabolism - Alkalimarinus sediminis
KEGG pathway asem00520
Organism: Alkalimarinus sediminis (Prokaryotes > Bacteria > other Gammaproteobacteria > Alkalimarinus)
Genes are placed on KEGG's reference pathway by orthology. The organism may not use every step.
Class: Metabolism > Glycan biosynthesis and metabolism

UDP-MurNAc biosynthesis, Fru-6P => UDP-MurNAc (module M00995, complete in this genome)
1) D-Fructose 6-phosphate => D-Glucosamine 6-phosphate. L-Glutamine + D-Fructose 6-phosphate <=> L-Glutamate + D-Glucosamine 6-phosphate (R00768, EC 2.6.1.16). Catalysed by glutamine---fructose-6-phosphate transaminase (isomerizing): glmS (NNL22_18595).
2) D-Glucosamine 6-phosphate <=> alpha-D-Glucosamine 1-phosphate. alpha-D-Glucosamine 1-phosphate <=> D-Glucosamine 6-phosphate (R02060, EC 5.4.2.10). Catalysed by phosphoglucosamine mutase: glmM (NNL22_14445).
3) alpha-D-Glucosamine 1-phosphate => N-Acetyl-alpha-D-glucosamine 1-phosphate. Acetyl-CoA + alpha-D-Glucosamine 1-phosphate <=> CoA + N-Acetyl-alpha-D-glucosamine 1-phosphate (R05332, EC 2.3.1.157). Catalysed by bifunctional UDP-N-acetylglucosamine pyrophosphorylase / glucosamine-1-phosphate N-acetyltransferase: glmU (NNL22_18600).
4) N-Acetyl-alpha-D-glucosamine 1-phosphate => UDP-N-acetyl-alpha-D-glucosamine. UTP + N-Acetyl-alpha-D-glucosamine 1-phosphate <=> Diphosphate + UDP-N-acetyl-alpha-D-glucosamine (R00416, EC 2.7.7.23). Catalysed by bifunctional UDP-N-acetylglucosamine pyrophosphorylase / glucosamine-1-phosphate N-acetyltransferase: glmU.
5) UDP-N-acetyl-alpha-D-glucosamine => UDP-N-acetyl-3-(1-carboxyvinyl)-D-glucosamine. Phosphoenolpyruvate + UDP-N-acetyl-alpha-D-glucosamine <=> UDP-N-acetyl-3-(1-carboxyvinyl)-D-glucosamine + Orthophosphate (R00660, EC 2.5.1.7). Catalysed by UDP-N-acetylglucosamine 1-carboxyvinyltransferase: murA (NNL22_10500).
6) UDP-N-acetyl-3-(1-carboxyvinyl)-D-glucosamine => UDP-N-acetylmuramate. UDP-N-acetylmuramate + NAD+ <=> UDP-N-acetyl-3-(1-carboxyvinyl)-D-glucosamine + NADH + H+ (R03191, EC 1.3.1.98). Catalysed by UDP-N-acetylmuramate dehydrogenase: murB (NNL22_06065). Alternatively: UDP-N-acetylmuramate + NADP+ <=> UDP-N-acetyl-3-(1-carboxyvinyl)-D-glucosamine + NADPH + H+ (R03192, EC 1.3.1.98). Catalysed by UDP-N-acetylmuramate dehydrogenase: murB.

UDP-MurNAc biosynthesis, anhMurNAc => UDP-MurNAc (module M00996, complete in this genome)
1) 1,6-Anhydro-N-acetyl-beta-muramate => N-Acetylmuramic acid 6-phosphate. ATP + 1,6-Anhydro-N-acetyl-beta-muramate + H2O <=> ADP + N-Acetylmuramic acid 6-phosphate (R12755, EC 2.7.1.170). Catalysed by anhydro-N-acetylmuramic acid kinase: NNL22_01855.
2) N-Acetylmuramic acid 6-phosphate => N-Acetylmuramate. N-Acetylmuramic acid 6-phosphate + H2O <=> N-Acetylmuramate + Orthophosphate (R11785, EC 3.1.3.105). Catalysed by N-acetyl-D-muramate 6-phosphate phosphatase: NNL22_09065.
3) N-Acetylmuramate => N-Acetylmuramic acid alpha-1-phosphate. N-Acetylmuramate + ATP <=> N-Acetylmuramic acid alpha-1-phosphate + ADP (R11024, EC 2.7.1.221). Catalysed by N-acetylmuramate 1-kinase: NNL22_15445.
4) N-Acetylmuramic acid alpha-1-phosphate => UDP-N-acetylmuramate. N-Acetylmuramic acid alpha-1-phosphate + UTP <=> UDP-N-acetylmuramate + Diphosphate (R11025, EC 2.7.7.99). Catalysed by N-acetyl-alpha-D-muramate 1-phosphate uridylyltransferase: NNL22_15450.

GDP-Man biosynthesis, Fru-6P => GDP-Man (module M01000, complete in this genome)
1) D-Fructose 6-phosphate <=> D-Mannose 6-phosphate. D-Mannose 6-phosphate <=> D-Fructose 6-phosphate (R00772, EC 5.3.1.8). Catalysed by mannose-1-phosphate guanylyltransferase / mannose-6-phosphate isomerase: NNL22_10150.
2) D-Mannose 6-phosphate <=> D-Mannose 1-phosphate (R01818, EC 5.4.2.8). Catalysed by phosphomannomutase / phosphoglucomutase: NNL22_13435.
3) D-Mannose 1-phosphate <=> GDP-mannose. GTP + D-Mannose 1-phosphate <=> Diphosphate + GDP-mannose (R00885, EC 2.7.7.13). Catalysed by mannose-1-phosphate guanylyltransferase / mannose-6-phosphate isomerase: NNL22_10150.

UDP-GlcA/GalA biosynthesis, UDP-Glc => UDP-GlcA => UDP-GalA (module M00999, complete in this genome)
1) UDP-glucose => UDP-glucuronate. UDP-glucose + H2O + 2 NAD+ <=> UDP-glucuronate + 2 NADH + 2 H+ (R00286, EC 1.1.1.22). Catalysed by UDPglucose 6-dehydrogenase: NNL22_04270.
2) UDP-glucuronate <=> UDP-D-galacturonate (R01385, EC 5.1.3.6). Catalysed by UDP-glucuronate 4-epimerase: NNL22_04415.

UDP-Glc biosynthesis, Glc => UDP-Glc (module M00549, partly present)
1) alpha-D-Glucose => alpha-D-Glucose 6-phosphate. Reaction R01786 or R02189. No gene is listed for this step.
2) alpha-D-Glucose 6-phosphate <=> D-Glucose 1-phosphate. D-Glucose 1-phosphate <=> alpha-D-Glucose 6-phosphate (R00959, EC 5.4.2.2). Catalysed by phosphoglucomutase: pgm (NNL22_00905); phosphomannomutase / phosphoglucomutase: NNL22_13435.
3) D-Glucose 1-phosphate <=> UDP-glucose. UTP + D-Glucose 1-phosphate <=> Diphosphate + UDP-glucose (R00289, EC 2.7.7.9). Catalysed by UTP--glucose-1-phosphate uridylyltransferase: galU (NNL22_04465).

Further reactions
* UDP-glucose <=> UDP-alpha-D-galactose (R00291, EC 5.1.3.2). Catalysed by UDP-glucose 4-epimerase: galE (NNL22_04265).
* UDP-N-acetyl-alpha-D-glucosamine <=> UDP-N-acetyl-D-galactosamine (R00418, EC 5.1.3.7). Catalysed by UDP-N-acetylglucosamine/UDP-N-acetyl-alpha-D-glucosaminouronate 4-epimerase: NNL22_10305.
* N-Acetyl-D-glucosamine => N-Acetyl-alpha-D-glucosamine 1-phosphate. N-Acetyl-D-glucosamine + ATP <=> N-Acetyl-alpha-D-glucosamine 1-phosphate + ADP (R08968, EC 2.7.1.162, 2.7.1.-). Catalysed by N-acetylmuramate 1-kinase: NNL22_15445.
* Chitobiose => N-Acetyl-D-glucosamine. Chitobiose + H2O <=> 2 N-Acetyl-D-glucosamine (R00022, EC 3.2.1.52). Catalysed by beta-N-acetylhexosaminidase: nagZ (NNL22_08090).
* alpha-D-Glucose 6-phosphate <=> beta-D-Fructose 6-phosphate (R02740, EC 5.3.1.9). Catalysed by glucose-6-phosphate isomerase: pgi (NNL22_01725).
* alpha-D-Glucose 6-phosphate <=> D-Fructose 6-phosphate (R13199, EC 5.3.1.9). Catalysed by glucose-6-phosphate isomerase: pgi.
* D-Glucose 1-phosphate => dTDP-glucose. dTTP + D-Glucose 1-phosphate <=> Diphosphate + dTDP-glucose (R02328, EC 2.7.7.24). Catalysed by glucose-1-phosphate thymidylyltransferase: rfbA (NNL22_10295).
* D-Fructose => D-Fructose 6-phosphate. ATP + D-Fructose <=> ADP + D-Fructose 6-phosphate (R00760, EC 2.7.1.4). Catalysed by fructokinase: NNL22_09470.

Modules complete in this genome
* UDP-GlcNAc biosynthesis, prokaryotes, Fru-6P => UDP-GlcNAc (M00909)
* UDP-MurNAc biosynthesis, Fru-6P => UDP-MurNAc (M00995)
* UDP-GlcA/GalA biosynthesis, UDP-Glc => UDP-GlcA => UDP-GalA (M00999)
* UDP-MurNAc biosynthesis, anhMurNAc => UDP-MurNAc (M00996)
* GDP-Man biosynthesis, Fru-6P => GDP-Man (M01000)
